A KEGG organism pathway
Organism: Ornithodoros turicata (relapsing fever tick) (Eukaryotes > Animals > other Arthropods > Chelicerates)
The steps and any description are KEGG's general ones. This genome's genes are matched to them by orthology.
Only part of this genome's gene assignments is listed here.

Reactions
- Cys-Gly => Glycine + L-Cysteine. Cys-Gly + H2O <=> L-Cysteine + Glycine (R00899, EC 3.4.11.2). Catalysed by aminopeptidase N: superdeath (135385823).
- RX + Glutathione => R-S-Glutathione. RX + Glutathione <=> Halide + R-S-Glutathione (R03522, EC 2.5.1.18). Catalysed by glutathione S-transferase: 135397620.
- R-S-Cysteinylglycine => S-Substituted L-cysteine + Glycine. R-S-Cysteinylglycine + H2O <=> S-Substituted L-cysteine + Glycine (R04951, EC 3.4.11.2). Catalysed by aminopeptidase N: superdeath.
- Tryparedoxin => Tryparedoxin disulfide. 2'-Deoxyribonucleoside diphosphate + Tryparedoxin disulfide + H2O <=> Ribonucleoside diphosphate + Tryparedoxin (R08363, EC 1.17.4.1). Catalysed by ribonucleoside-diphosphate reductase subunit M1: RnrL (135394761); ribonucleoside-diphosphate reductase subunit M2: RnrS (135398851).
- Trypanothione => Trypanothione disulfide. 2'-Deoxyribonucleoside diphosphate + Trypanothione disulfide + H2O <=> Ribonucleoside diphosphate + Trypanothione (R08364, EC 1.17.4.1). Catalysed by ribonucleoside-diphosphate reductase subunit M1: RnrL; ribonucleoside-diphosphate reductase subunit M2: RnrS.
- NADP+ => NADPH. 6-Phospho-D-gluconate + NADP+ <=> D-Ribulose 5-phosphate + CO2 + NADPH + H+ (R01528, EC 1.1.1.44). Catalysed by 6-phosphogluconate dehydrogenase: Pgd (135369909).

The pathway described above: Glutathione metabolism - Ornithodoros turicata (relapsing fever tick)
KEGG pathway oti00480
Class: Metabolism > Metabolism of other amino acids
